Organism: Streptomyces curacoi. Proteins placed by automatic annotation (unreviewed entries).

Sub-pathway: acetyl-CoA from acetate
Step 1 of 2: acetate kinase (EC 2.7.2.1). Genes: ackA (AQI70_29775, A0A124GXG3)
  acetate + ATP = acetyl phosphate + ADP [RHEA:11352]
Step 2 of 2: phosphate acetyltransferase (EC 2.3.1.8). Genes: AQI70_29780 (A0A124GXG5)
  acetyl-CoA + phosphate = acetyl phosphate + CoA [RHEA:19521]

Pathway: acetyl-CoA biosynthesis (metabolic intermediate biosynthesis) in Streptomyces curacoi.
